Glycine and Serine Metabolism in Bacillus bogoriensis ATCC BAA 922
Subsystem of EMBL GEMs Bacillus bogoriensis ATCC BAA 922, a genome-scale metabolic model of Bacillus bogoriensis ATCC BAA 922. It holds 8 reactions and 9 genes.
The model file names no subsystems; reactions are grouped by the subsystem or pathway that their identifiers have in BiGG, VMH, KEGG or MetaCyc, so a group may be only a fragment of its pathway.

1. D-serine dehydrogenase
   NADP+ + D-Serine ⇌ 2-Aminomalonate semialdehyde + H+ + NADPH  (cytosol)
   Genes: WP_026674477.1

2. L-serine dehydrogenase, EC 1.1.1.276
   NADP+ + L-Serine ⇌ 2-Aminomalonate semialdehyde + H+ + NADPH  (cytosol)
   Genes: WP_026674477.1 or WP_026675011.1

3. Glycerate kinase, EC 2.7.1.31
   ATP + (R)-Glycerate → D-Glycerate 2-phosphate + ADP + H+  (cytosol)
   Genes: WP_026671557.1

4. Phosphoglycerate dehydrogenase, EC 1.1.1.95
   3-Phospho-D-glycerate + NAD+ → 3-Phosphohydroxypyruvate + H+ + NADH  (cytosol)
   Genes: WP_026673214.1

5. Phosphoserine transaminase, EC 2.6.1.52
   3-Phosphohydroxypyruvate + L-Glutamate → 2-Oxoglutarate + O-Phospho-L-serine  (cytosol)
   Genes: WP_026672493.1

6. Phosphoserine phosphatase (L-serine), EC 3.1.3.3
   H2O + O-Phospho-L-serine → Phosphate + L-Serine  (cytosol)
   Genes: WP_026675771.1

7. Glycine hydroxymethyltransferase, reversible, EC 2.1.2.1
   L-Serine + 5,6,7,8-Tetrahydrofolate ⇌ Glycine + H2O + 5,10-Methylenetetrahydrofolate  (cytosol)
   Genes: WP_026672798.1

8. L-serine deaminase, EC 4.3.1.19
   L-Serine → Ammonium + Pyruvate  (cytosol)
   Genes: WP_026674322.1 and WP_026674323.1

Genes: WP_026674477.1, WP_026672798.1, WP_026671557.1, WP_026675011.1, WP_026673214.1, WP_026672493.1, WP_026675771.1, WP_026674322.1, WP_026674323.1